Organism: Blastomonas RAC04, genome GCF_001713435.1 (Alphaproteobacteria); 11 of 21 orthologous groups of one pathway present.

- TufA, Translation elongation factor EF-Tu, a GTPase (COG0050): BSY18_RS10440 (WP_054134239.1, 396 aa)
- Pth, Peptidyl-tRNA hydrolase (COG0193; EC 3.1.1.29): BSY18_RS06960 (WP_069050101.1, 189 aa)
- PrfA, Protein chain release factor RF1 (COG0216): BSY18_RS02825 (WP_054134381.1, 362 aa)
- Efp, Translation elongation factor P (EF-P)/translation initiation factor 5A (eIF-5A) (COG0231): BSY18_RS05185 (WP_054133022.1, 187 aa)
- Tsf, Translation elongation factor EF-Ts (COG0264): BSY18_RS07955 (WP_054134780.1, 307 aa)
- InfC, Translation initiation factor IF-3 (COG0290): BSY18_RS14220 (WP_054135732.1, 170 aa)
- InfA, Translation initiation factor IF-1 (COG0361): BSY18_RS08890 (WP_010162480.1, 72 aa)
- FusA, Translation elongation factor EF-G, a GTPase (COG0480): BSY18_RS10445 (WP_069051858.1, 698 aa)
- InfB, Translation initiation factor IF-2, a GTPase (COG0532): BSY18_RS11015 (WP_069050627.1, 855 aa)
- PrfB, Protein chain release factor PrfB (COG1186): BSY18_RS01890 (WP_054133286.1, 375 aa), BSY18_RS03330 (WP_069049646.1, 135 aa)
- PrfC, Peptide chain release factor RF-3 (COG4108): BSY18_RS12260 (WP_054133931.1, 521 aa)
Not found in this genome: SUI1 (COG0023), SUI2 (COG1093), GCD2 (COG1184), eRF1 (COG1503), GCD7 (COG1601), TIF6 (COG1976), EFB1 (COG2092), SelB (COG3276), TEF1 (COG5256), GCD11 (COG5257)

Pathway or system: Translation factors.
